# Lus10034907.g targets

Organism: Linum usitatissimum
Source: PlantRegMap
Method: promoter motif matches that lie in conserved elements or pass the FunTFBS conservation filter

Targets with a functional binding site (FunTFBS) (4):
Lus10013364.g, Lus10017687.g, Lus10026729.g, Lus10035485.g
